Organism: Salvia miltiorrhiza Bunge
Source: RedsageCyc enzyme list, placed on PMN pathways by enzyme name (computationally predicted pathway/genome database)

Steps:
1. UDP-α-D-glucose + cellulose => cellulose + UDP (EC 2.4.1.12)
   enzyme: cellulose synthase, encoded by SMIL_00018538, SMIL_00018736, SMIL_00015030, SMIL_00020266, SMIL_00019010, SMIL_00000209, SMIL_00000214, SMIL_00009646, SMIL_00001779, SMIL_00003514, SMIL_00014402, SMIL_00003073, SMIL_00012129, SMIL_00019354, SMIL_00004844, SMIL_00016815, SMIL_00025381, SMIL_00021190, SMIL_00013313, SMIL_00001277, SMIL_00001278, SMIL_00014194, SMIL_00014195, SMIL_00014196

Genes (24): SMIL_00018538, SMIL_00018736, SMIL_00015030, SMIL_00020266, SMIL_00019010, SMIL_00000209, SMIL_00000214, SMIL_00009646, SMIL_00001779, SMIL_00003514, SMIL_00014402, SMIL_00003073, SMIL_00012129, SMIL_00019354, SMIL_00004844, SMIL_00016815, SMIL_00025381, SMIL_00021190, SMIL_00013313, SMIL_00001277, SMIL_00001278, SMIL_00014194, SMIL_00014195, SMIL_00014196

Pathway name: cellulose biosynthesis

Identifier: PWY-1001
Pathway class: Primary Cell Wall; Polysaccharide Biosynthesis; Secondary Cell Wall
Evidence in the reference record: experimental

Summary (from the reference record of this pathway):
Cellulose is present universally in the cell walls of plants. It accounts for about 20% (by weight) of the primary cell walls and about 50% of the secondary cell walls. The primary structure of cellulose is a linear array of D-glucose joined by beta (1,4) glycosyl linkage. The biosynthesis of cellulose is catalyzed by the cellulose synthase enzyme complex which is visualized as rosettes located in the plasma membrane. It is proposed that each rosette is composed of six subunits, and each rosette subunit in turn is composed of 6 cellulose synthases. Each individual cellulose synthase catalyzes the formation of one glucan chain which then associates with neighbor chains of the same rosette to form cellulose microfibrils [PMID 12514238]. In Arabidopsis, at least six cellulose synthase genes were shown to be required in cellulose synthesis. CesA1, CesA3, and CesA6 are involved in cellulose biosynthesis in the primary walls. CesA4, CesA7, and CesA8 are involved in cellulose synthesis in the secondary walls. Mutant and mutant complementation analysis indicate that these isoforms of cellulose synthase are not functionally redundant. UDP-glucose channeled from sucrose degradation is the substrate for cellulose synthesis. It was hypothesized that cellulose synthesis needs a primer. Recent work in cotton has shown that sitosterol-beta-glucose can serve as a primer. UDP-glucose can be used to form sterol cellodextrins from sitosterol-beta-glucose, presumably catalyzed by a cellulose synthase [PMID 11778054]. In addition to cellulose synthase, endo-1,4-beta-glucanase is also required in cellulose biosynthesis. It is possibly involved in trimming off defective glucans from the growing microfibrils, or cleaving off the sitosterol-beta-glucose primer from the growing glucan chains [PMID 11351091].
